Organism: Solanum lycopersicum
Source: MapMan bin assignment (PLAZA 5.0)

Genes assigned to this bin (4):
- LOC101249089 (large ribosomal subunit protein P2)
- LOC101246850 (large ribosomal subunit protein P2)
- LOC101253452 (large ribosomal subunit protein P2y)
- LOC101259760 (large ribosomal subunit protein P2A-like)

MapMan bin: Protein biosynthesis > ribosome biogenesis > large ribosomal subunit (LSU) > LSU proteome > component RPP2
Identifier: 17.1.2.1.47
Parent bin: Protein biosynthesis > ribosome biogenesis > large ribosomal subunit (LSU) > LSU proteome
